PpGpp biosynthesis in Leucothrix pacifica

Class: Purine metabolism. Proteins placed by automatic annotation (unreviewed entries).

Sub-pathway: ppGpp from GDP
Step 1 of 1: guanosine-3',5'-bis(diphosphate) 3'-diphosphatase (EC 3.1.7.2). Genes: DKW60_18460 (A0A317C432)
  guanosine 3',5'-bis(diphosphate) + H2O = GDP + diphosphate + H(+) [RHEA:14253]
